# Cell cycle organisation > organellar DNA replication > RNA primer removal > mitochondrial RNA exonuclease

Organism: Brassica rapa
Source: MapMan bin assignment (PLAZA 5.0)

Genes assigned to this bin (1):
- BraA09t39972Z

Identifier: 13.5.6.2
Parent bin: Cell cycle organisation > organellar DNA replication > RNA primer removal
